Organism: Pyrus bretschneideri
Source: PlantRegMap
Method: promoter motif matches that lie in conserved elements or pass the FunTFBS conservation filter

Targets with a functional binding site (FunTFBS) (2):
Pbr016849.1, Pbr012230.1

Targets with a motif in a conserved element (34):
Pbr003319.1 Pbr003951.2 Pbr004285.1 Pbr005350.1 Pbr006609.1 Pbr007330.1 Pbr007779.1 Pbr008256.1 Pbr008764.1 Pbr009892.1 Pbr011006.1 Pbr012534.1 Pbr012735.1 Pbr013097.1 Pbr013532.1 Pbr013533.1 Pbr014507.1 Pbr015985.1 Pbr017220.1 Pbr022732.1 Pbr025304.1 Pbr031853.1 Pbr031942.1 Pbr032275.1 Pbr033681.1
Pbr034574.1 Pbr035261.1 Pbr036254.1 Pbr036578.1 Pbr037024.1 Pbr038321.1 Pbr041512.1 Pbr042259.1 Pbr042388.1

Regulon: Pbr028458.1 targets
